Organism: Zostera marina
Source: MapMan bin assignment (PLAZA 5.0)

Genes assigned to this bin (1):
- Zosma04g08780

MapMan bin: Cell cycle organisation > mitosis and meiosis > meiotic recombination > meiotic initiation > regulatory protein (DYAD/SWI1)
Identifier: 13.3.5.1.2
Parent bin: Cell cycle organisation > mitosis and meiosis > meiotic recombination > meiotic initiation
